EMBL GEMs Entomoplasma luminosum ATCC 49195: Glycine and Serine Metabolism
Organism: Entomoplasma luminosum ATCC 49195
3 reactions and 2 genes.
The model file names no subsystems; reactions are grouped by the subsystem or pathway that their identifiers have in BiGG, VMH, KEGG or MetaCyc, so a group may be only a fragment of its pathway.

1. Glycine hydroxymethyltransferase, reversible (GHMT2r), EC 2.1.2.1
   L-Serine + 5,6,7,8-Tetrahydrofolate <=> Glycine + H2O + 5,10-Methylenetetrahydrofolate  (cytosol)
   Genes: WP_025734424.1

2. Glycine C-acetyltransferase (GLYAT), EC 2.3.1.37
   Acetyl-CoA + Glycine <=> L-2-Amino-3-oxobutanoate + CoA  (cytosol)
   Genes: WP_025734294.1

3. L-threonine dehydrogenase (THRD), EC 1.1.1.103
   NAD+ + L-Threonine => L-2-Amino-3-oxobutanoate + H+ + NADH  (cytosol)